Iron-sulfur cluster biosynthesis in Monosporascus ibericus

Class: Cofactor biosynthesis. Proteins placed by automatic annotation (unreviewed entries).

Other members. Genes: DL764_005745 (A0A4Q4T7U5)
